# Acarbose and validamycin biosynthesis - Conexibacter woesei
KEGG pathway cwo00525
Organism: Conexibacter woesei (Prokaryotes > Bacteria > Actinomycetota > Conexibacter)
Derived from the reference map by orthology, which does not show that the pathway is active here.
Class: Metabolism > Biosynthesis of other secondary metabolites

[Reactions]
* alpha-D-Sedoheptulopyranose 7-phosphate => 2-epi-5-epi-Valiolone. alpha-D-Sedoheptulopyranose 7-phosphate <=> 2-epi-5-epi-Valiolone + Orthophosphate (R10937, EC 4.2.3.152). Catalysed by 2-epi-5-epi-valiolone synthase: Cwoe_1465.
* D-Glucose 1-phosphate => dTDP-glucose. dTTP + D-Glucose 1-phosphate <=> Diphosphate + dTDP-glucose (R02328, EC 2.7.7.24). Catalysed by glucose-1-phosphate thymidylyltransferase: Cwoe_5787.
* dTDP-glucose => dTDP-4-oxo-6-deoxy-D-glucose. dTDP-glucose <=> dTDP-4-oxo-6-deoxy-D-glucose + H2O (R06513, EC 4.2.1.46). Catalysed by dTDP-glucose 4,6-dehydratase: Cwoe_5789, Cwoe_5517.

[Compounds on the reference map, across all species]
D-Glucose 1-phosphate; dTDP-glucose; dTDP-4-amino-4,6-dideoxy-D-glucose; Acarbose; dTDP-4-oxo-6-deoxy-D-glucose; Validamycin A; 2-epi-5-epi-Valiolone; 2-epi-5-epi-Valiolone 7-phosphate; 5-epi-Valiolone 7-phosphate; 5-epi-Valiolone; 2-Keto-5-epi-valiolone; Valienone; Valienone 7-phosphate; Salbostatin; Cetoniacytone A; Validoxylamine A; alpha-D-Sedoheptulopyranose 7-phosphate; Acarbose 7IV-phosphate; 5-epi-Valiolol 7-phosphate; 1-epi-Valienol 7-phosphate; 1,7-Diphospho-1-epi-valienol; NDP-1-epi-valienol 7-phosphate; dTDP-acarviose-7-phosphate; 1-epi-Valienol 1-phosphate; NDP-1-epi-valienol; Salbostatin 6'-phosphate; Validamine 7-phosphate; Validone 7-phosphate; Validoxylamine A 7'-phosphate; 2-Amino-5-epi-valiolone; 2-Aminovalienone; Cetoniacytone B; Validamycin B; Valienol 1-phosphate; GDP-valienol; Valienol 7-phosphate

[Related pathways]
* Pentose phosphate pathway; Amino sugar and nucleotide sugar metabolism
